A KEGG organism pathway
Organism: Defluviicoccus vanus (Prokaryotes > Bacteria > Alphaproteobacteria > Defluviicoccus)
Projected from a reference pathway through KEGG orthologs, so not all of it need apply to this organism.

Reaction sequence 1
Step 1: L-Glutamate => gamma-L-Glutamyl-L-cysteine. ATP + L-Glutamate + L-Cysteine <=> ADP + Orthophosphate + gamma-L-Glutamyl-L-cysteine (R00894, EC 6.3.2.2). Catalysed by glutamate---cysteine ligase: HQ394_10870; glutamate---cysteine ligase / carboxylate-amine ligase: HQ394_15170.
Step 2: gamma-L-Glutamyl-L-cysteine => Glutathione. ATP + gamma-L-Glutamyl-L-cysteine + Glycine <=> ADP + Orthophosphate + Glutathione (R00497, EC 6.3.2.3). Catalysed by glutathione synthase: gshB (HQ394_08375).

Further reactions
5-Oxoproline => L-Glutamate. ATP + 5-Oxoproline + 2 H2O <=> ADP + Orthophosphate + L-Glutamate (R00251, EC 3.5.2.9). Catalysed by 5-oxoprolinase (ATP-hydrolysing): HQ394_01915.
NADPH + Glutathione disulfide => NADP+ + Glutathione. 2 Glutathione + NADP+ <=> Glutathione disulfide + NADPH + H+ (R00115, EC 1.8.1.7). Catalysed by glutathione reductase (NADPH): gor (HQ394_03480).
Glutathione => Cys-Gly + L-Glutamate. Glutathione + H2O <=> Cys-Gly + L-Glutamate (R00494, EC 3.4.19.13). Catalysed by gamma-glutamyltranspeptidase / glutathione hydrolase: HQ394_02845, HQ394_11975.
Cys-Gly => Glycine + L-Cysteine. Cys-Gly + H2O <=> L-Cysteine + Glycine (R00899, EC 3.4.11.1). Catalysed by leucyl aminopeptidase: HQ394_00490, HQ394_08090.
Glutathione + L-Amino acid => (5-L-Glutamyl)-L-amino acid + Cys-Gly. Glutathione + L-Amino acid <=> Cys-Gly + (5-L-Glutamyl)-L-amino acid (R01262, EC 2.3.2.2). Catalysed by gamma-glutamyltranspeptidase / glutathione hydrolase: HQ394_02845, HQ394_11975.
RX + Glutathione => R-S-Glutathione. RX + Glutathione <=> Halide + R-S-Glutathione (R03522, EC 2.5.1.18). Catalysed by glutathione S-transferase: HQ394_01275, HQ394_04400, HQ394_05545, HQ394_14035.
R-S-Glutathione => R-S-Cysteinylglycine + L-Glutamate. R-S-Glutathione + H2O <=> R-S-Cysteinylglycine + L-Glutamate (R03916, EC 2.3.2.2). Catalysed by gamma-glutamyltranspeptidase / glutathione hydrolase: HQ394_02845, HQ394_11975.
R-S-Cysteinylglycine => S-Substituted L-cysteine + Glycine. R-S-Cysteinylglycine + H2O <=> S-Substituted L-cysteine + Glycine (R04951, EC 3.4.11.1). Catalysed by leucyl aminopeptidase: HQ394_00490, HQ394_08090.
Glutathione <=> Cys-Gly + 5-Oxoproline (R11861, EC 4.3.2.7). Catalysed by glutathione-specific gamma-glutamylcyclotransferase: HQ394_06490, HQ394_08445.
Glutathione => Glutathione disulfide. 2 Glutathione + ROOH <=> Glutathione disulfide + H2O + ROH (R12578, EC 1.11.1.27). Catalysed by glutaredoxin/glutathione-dependent peroxiredoxin: HQ394_11530.
NADP+ => NADPH. Isocitrate + NADP+ <=> 2-Oxoglutarate + CO2 + NADPH + H+ (R00267, EC 1.1.1.42). Catalysed by isocitrate dehydrogenase: HQ394_16205.
L-Ornithine => Putrescine. L-Ornithine <=> Putrescine + CO2 (R00670, EC 4.1.1.17). Catalysed by ornithine decarboxylase: HQ394_12405, HQ394_12415.

Name of this pathway: Glutathione metabolism - Defluviicoccus vanus
KEGG pathway dvn00480
Class: Metabolism > Metabolism of other amino acids

Modules complete in this genome
Glutathione biosynthesis, glutamate => glutathione (M00118)
